A KEGG organism pathway
Organism: Python bivittatus (Burmese python) (Eukaryotes > Animals > Reptiles > Squamata)
Derived from the reference map by orthology, which does not show that the pathway is active here.

Interactions and regulation (reference wiring, genes placed by orthology):
- Key: -> activation, -| inhibition, => induced expression, =| repressed expression, --- binding, -+- dissociation, ..> indirect effect, -/- lost interaction, ... state change.
- ATM phosphorylates BRCA1
- BRCA1 --- BRIP1; 103065778 [BARD1]; RBBP8; PALB2; ABRAXAS1
- BRCA1 is linked to BRCA2 and SEM1 (relation type not given)
- RBBP8 --- MRE11
- BRIP1 --- TOPBP1
- BRCA2 --- SEM1
- PALB2 --- BRCA2
- RAD50 --- MRE11; RBBP8
- RAD50 is linked to NBN (relation type not given)
- BABAM1 --- BABAM2; BRCC3; ABRAXAS1
- BABAM1 is linked to UIMC1 (relation type not given)
- SYCP3 -| BRCA2

Genes:
- PNPT1 (103065365): polyribonucleotide nucleotidyltransferase 1, mitochondrial [K00962; EC 2.7.7.8]
- CDK1 (103058257): cyclin-dependent kinase 1 [K02087; EC 2.7.11.22, 2.7.11.23]
- CDK2 (103054413): cyclin-dependent kinase 2 [K02206; EC 2.7.11.22]
- MCM5 (103065648): DNA replication licensing factor MCM5 [K02209; EC 5.6.2.3]
- MCM7 (103066796): DNA replication licensing factor MCM7 [K02210; EC 5.6.2.3]
- MCM4 (103061138): DNA replication licensing factor MCM4 [K02212; EC 5.6.2.3]
- CHEK1 (103064116): serine\/threonine-protein kinase Chk1 [K02216; EC 2.7.11.1]
- POLD1 (103054637): DNA polymerase delta catalytic subunit isoform X2 [K02327; EC 2.7.7.7]
- POLD2 (103061070): DNA polymerase delta subunit 2 isoform X1 [K02328]
- MCM2 (103057843): DNA replication licensing factor MCM2 [K02540; EC 5.6.2.3]
- MCM3 (103059015): DNA replication licensing factor MCM3 [K02541; EC 5.6.2.3]
- MCM6 (103054193): DNA replication licensing factor MCM6 [K02542; EC 5.6.2.3]
- RAD1 (103059899): cell cycle checkpoint protein RAD1 [K02830; EC 3.1.11.2]
- SSBP1 (103055480): single-stranded DNA-binding protein, mitochondrial [K03111]
- TOP3B (103052651): DNA topoisomerase 3-beta-1 [K03165; EC 5.6.2.1]
- TOP3A (103060611): DNA topoisomerase 3-alpha isoform X1 [K03165; EC 5.6.2.1]
- POLD3 (103061468): DNA polymerase delta subunit 3 isoform X1 [K03504]
- POLD4 (103062790): DNA polymerase delta subunit 4 [K03505]
- TP53 (103061365): cellular tumor antigen p53 [K04451]
- 112542108: cellular tumor antigen p53-like [K04451]
- RAD51 (103051032): DNA repair protein RAD51 homolog 1 isoform X1 [K04482]
- ATM (103049413): serine-protein kinase ATM [K04728; EC 2.7.11.1]
- ATR (103067932): serine\/threonine-protein kinase ATR [K06640; EC 2.7.11.1]
- CHEK2 (103066019): serine\/threonine-protein kinase Chk2 [K06641; EC 2.7.11.1]
- RAD17 (103052608): LOW QUALITY PROTEIN: cell cycle checkpoint protein RAD17 [K06662]
- RPA1 (103054280): replication protein A 70 kDa DNA-binding subunit isoform X1 [K07466]
- MLH1 (103056141): DNA mismatch repair protein Mlh1 isoform X1 [K08734]
- MSH6 (103056083): DNA mismatch repair protein Msh6 [K08737]
- BRCA2 (103068142): breast cancer type 2 susceptibility protein [K08775]
- MUS81 (103048538): crossover junction endonuclease MUS81 isoform X1 [K08991; EC 3.1.22.-]
- SLX4 (103063539): structure-specific endonuclease subunit SLX4 [K10484]
- UBE2N (103050238): ubiquitin-conjugating enzyme E2 N [K10580; EC 2.3.2.23]
- HERC2 (103060742): E3 ubiquitin-protein ligase HERC2 [K10595; EC 2.3.2.26]
- 103061850: E3 ubiquitin-protein ligase HERC2 [K10595; EC 2.3.2.26]
- BRCA1 (103057262): breast cancer type 1 susceptibility protein [K10605; EC 2.3.2.27]
- RAD18 (103056943): E3 ubiquitin-protein ligase RAD18 isoform X1 [K10627; EC 2.3.2.27]
- RNF8 (103058875): E3 ubiquitin-protein ligase RNF8 isoform X1 [K10667; EC 2.3.2.27]
- 103065778: BRCA1-associated RING domain protein 1-like [K10683]
- UBE2V2 (103061382): ubiquitin-conjugating enzyme E2 variant 2 [K10704]
- UBE2V1 (103063088): ubiquitin-conjugating enzyme E2 variant 1 isoform X4 [K10704]
- TOPBP1 (103055805): DNA topoisomerase 2-binding protein 1 isoform X1 [K10728]
- RECQL4 (103060975): ATP-dependent DNA helicase Q4 [K10730; EC 5.6.2.4]
- RPA2 (103054371): replication protein A 32 kDa subunit [K10739]
- RPA3 (103051255): replication protein A 14 kDa subunit [K10740]
- DNA2 (103048518): DNA replication ATP-dependent helicase\/nuclease DNA2 [K10742; EC 5.6.2.3, 3.1.-.-]
- EXO1 (103048716): exonuclease 1 [K10746; EC 3.1.-.-]
- LIG1 (103064233): DNA ligase 1 [K10747; EC 6.5.1.1, 6.5.1.6, 6.5.1.7]
- MRE11 (103061835): double-strand break repair protein MRE11 isoform X1 [K10865]
- RAD50 (103064733): DNA repair protein RAD50-like [K10866; EC 3.6.-.-]
- NBN (103053407): nibrin [K10867]
- RAD51B (103049986): DNA repair protein RAD51 homolog 2 isoform X1 [K10869]
- RAD51C (103066402): DNA repair protein RAD51 homolog 3 [K10870]
- RAD51D (103049994): DNA repair protein RAD51 homolog 4 isoform X1 [K10871]
- RAD52 (103057289): DNA repair protein RAD52 homolog isoform X1 [K10873]
- RAD54L (103048307): DNA repair and recombination protein RAD54-like [K10875; EC 5.6.2.-]
- RAD54B (103062118): DNA repair and recombination protein RAD54B [K10877; EC 5.6.2.-]
- XRCC2 (103062407): DNA repair protein XRCC2 [K10879]
- XRCC3 (103058279): DNA repair protein XRCC3 isoform X1 [K10880]
- SEM1 (103062566): LOW QUALITY PROTEIN: 26S proteasome complex subunit SEM1 [K10881]
- EME1 (103066772): crossover junction endonuclease EME1 [K10882; EC 3.1.22.-]
- PALB2 (103057917): partner and localizer of BRCA2 isoform X1 [K10897]
- WRN (103066362): Werner syndrome ATP-dependent helicase [K10900; EC 5.6.2.4]
- BLM (103060640): Bloom syndrome protein [K10901; EC 5.6.2.4]
- RECQL5 (103050220): ATP-dependent DNA helicase Q5 isoform X1 [K10902; EC 5.6.2.4]
- HUS1 (103053658): checkpoint protein HUS1 [K10903]
- ATRIP (103049942): ATR-interacting protein [K10905]
- RMI1 (103054812): recQ-mediated genome instability protein 1 [K10990]
- RAD9A (103057650): cell cycle checkpoint control protein RAD9A isoform X1 [K10994; EC 3.1.11.2]
- RTEL1 (103049917): regulator of telomere elongation helicase 1 [K11136; EC 5.6.2.3]
- RTEL1 (103065692): regulator of telomere elongation helicase 1-like [K11136; EC 5.6.2.3]
- H2AZ1 (103048708): histone H2A.Z [K11251]
- 103049236: histone H2A type 2-B [K11251]
- 103049967: histone H2A type 2-C [K11251]
- 103050180: histone H2A.J [K11251]
- H2AZ2 (103052446): histone H2A.V [K11251]
- 103054224: histone H2A type 2-B-like [K11251]
- 103055764: histone H2A, sperm-like [K11251]
- MACROH2A2 (103056201): core histone macro-H2A.2 isoform X2 [K11251]
- 103059892: histone H2A [K11251]
- 103061245: histone H2A type 2-C-like [K11251]
- 103063189: histone H2A-like [K11251]
- MACROH2A1 (103063947): core histone macro-H2A.1 isoform X1 [K11251]
- 103065542: histone H2A-beta, sperm-like [K11251]
- PDS5A (103054645): sister chromatid cohesion protein PDS5 homolog A isoform X1 [K11267]
- PDS5B (103067443): sister chromatid cohesion protein PDS5 homolog B [K11267]
- H1-0 (103050961): histone H1.0 [K11275]
- 103053111: histone H1-like [K11275]
- H1-10 (103053982): histone H1x [K11275]
- 103058216: histone H1.10-like [K11275]
- 103059305: histone H1.10-like [K11275]
- 112540268: spermatid-specific linker histone H1-like protein [K11275]
- 112541008: histone H1-like [K11275]
- 112541009: histone H1-like [K11275]
- BRCC3 (103055227): lys-63-specific deubiquitinase BRCC36 isoform X2 [K11864; EC 3.4.19.-]
- BABAM2 (103058066): BRISC and BRCA1-A complex member 2 isoform X3 [K12173]
- 103058046: structure-specific endonuclease subunit slx1 isoform X2 [K15078; EC 3.6.1.-]
- PIF1 (103065091): ATP-dependent DNA helicase PIF1 [K15255; EC 5.6.2.3]
- GEN1 (103059865): flap endonuclease GEN homolog 1 [K15338; EC 3.1.-.-]
- BRIP1 (103063956): Fanconi anemia group J protein [K15362; EC 5.6.2.3]
- RMI2 (103054875): recQ-mediated genome instability protein 2 [K15365]
- PIAS4 (103064545): E3 SUMO-protein ligase PIAS4 [K16065; EC 2.3.2.27]
- SYCP3 (103064495): synaptonemal complex protein 3 [K19528]
- RBBP8 (103066696): DNA endonuclease RBBP8 isoform X1 [K20773; EC 3.1.-.-]
- ABRAXAS1 (103049996): BRCA1-A complex subunit Abraxas 1 [K20774]
- UIMC1 (103056971): BRCA1-A complex subunit RAP80 isoform X1 [K20775]
- BABAM1 (103053879): BRISC and BRCA1-A complex member 1 [K20776]
- RNF168 (103050073): E3 ubiquitin-protein ligase RNF168 [K20779; EC 2.3.2.31]
- MDC1 (103050020): mediator of DNA damage checkpoint protein 1 isoform X1 [K20780]
- TP53BP1 (103067733): tumor suppressor p53-binding protein 1 [K20915]
- NSMCE2 (103059229): LOW QUALITY PROTEIN: E3 SUMO-protein ligase NSE2 [K22756; EC 2.3.2.-]
- FIGNL1 (103049320): fidgetin-like protein 1 [K22766; EC 5.6.2.-]
- SMC5 (103059945): structural maintenance of chromosomes protein 5 isoform X1 [K22803]
- 103049392: LOW QUALITY PROTEIN: structural maintenance of chromosomes protein 6-like [K22804]
- 103059613: structural maintenance of chromosomes protein 6-like [K22804]
- SMC6 (103067050): structural maintenance of chromosomes protein 6 [K22804]
- SPIDR (103059388): DNA repair-scaffolding protein [K22806]
- NSMCE1 (103062591): non-structural maintenance of chromosomes element 1 homolog [K22817; EC 2.3.2.27]
- 103058918: non-structural maintenance of chromosomes element 3 homolog isoform X1 [K22823]
- NSMCE4A (103053685): non-structural maintenance of chromosomes element 4 homolog A isoform X1 [K22825]
- ZSWIM7 (103050083): zinc finger SWIM domain-containing protein 7 isoform X2 [K25770]
- SWSAP1 (103059640): ATPase SWSAP1 isoform X1 [K25771]
- SLF1 (103067534): SMC5-SMC6 complex localization factor protein 1 [K26126]
- SLF2 (103054157): SMC5-SMC6 complex localization factor protein 2 isoform X1 [K26127]

The pathway described above: Homologous recombination - Python bivittatus (Burmese python)
KEGG pathway pbi03440
Class: Genetic Information Processing > Replication and repair
